Hydrogen sulfide biosynthesis in Frischella perrara

Class: Sulfur metabolism. Proteins placed by automatic annotation (unreviewed entries).

Sub-pathway: sulfite from sulfate
Step 1 of 3: sulfate adenylyltransferase (EC 2.7.7.4). Genes: sat (FPB0191_02162, A0A0A7S3I2)
  sulfate + ATP + H(+) = adenosine 5'-phosphosulfate + diphosphate [RHEA:18133]

Sub-pathway: hydrogen sulfide from sulfite (NADPH route)
Step 1 of 1: assimilatory sulfite reductase (NADPH) (EC 1.8.1.2). Genes: cysI (FPB0191_02159, A0A0A7S361), FPB0191_02160 (A0A0A7S9J2)
  hydrogen sulfide + 3 NADP(+) + 3 H2O = sulfite + 3 NADPH + 4 H(+) [RHEA:13801]
